Organism: Zea mays CML228
Source: MaizeGDB_E2P2_CML228 E2P2 pathway table (computationally predicted pathway/genome database)

Reactions in order:
1. L-serine + a tetrahydrofolate <=> glycine + a 5,10-methylenetetrahydrofolate + H2O (EC 2.1.2.1)
   enzyme: glycine hydroxymethyltransferase, encoded by Zm00022ab031310, Zm00022ab057030, Zm00022ab147590, Zm00022ab162430, Zm00022ab171770, Zm00022ab172390, Zm00022ab281280, Zm00022ab313780, Zm00022ab323930, Zm00022ab350850, Zm00022ab372580, Zm00022ab446990

Genes (12): Zm00022ab031310, Zm00022ab057030, Zm00022ab147590, Zm00022ab162430, Zm00022ab171770, Zm00022ab172390, Zm00022ab281280, Zm00022ab313780, Zm00022ab323930, Zm00022ab350850, Zm00022ab372580, Zm00022ab446990

Pathway name: glycine biosynthesis I

Identifier: GLYSYN-PWY
Pathway class: Glycine Biosynthesis
Linked pathways: L-serine -> L-serine biosynthesis I
Evidence in the reference record: experimental

Summary (from the reference record of this pathway):
General Background Saccharomyces cerevisiae can biosynthesize glycine via three different pathways. When the cells are grown with glucose as the carbon source, two alternative pathways operate. In one pathway L-threonine aldolase, encoded by GLY1, produces glycine from L-threonine (which is produced from the glycolytic intermediate oxaloacetate) (see glycine biosynthesis IV). In the other pathway glycine is formed from L-serine (a product of 3-phospho-D-glycerate, another glycolytic intermediate) via two serine hydroxymethyltransferases - a cytosolic enzyme (SHMT2) and a mitochondrial enzyme (SHMT1) (see glycine biosynthesis I). The two isoforms are reported to work in opposite directions, depending on the culture conditions [PMID 9398220]. When the cells are grown with a non-fermentable carbon source, such as ethanol and acetate, glycine is produced from glyoxylate, a product of the glyoxylate cycle, by the enzyme alanine--glyoxylate aminotransferase 1 (see glycine biosynthesis III). About This Pathway This single reaction pathway, catalyzed by serine hydroxymethyltransferase, is the major pathway for biosynthesis of glycine in Escherichia coli K-12, and the main source for one carbon units, which are stored in the form of 5,10-methylenetetrahydropteroyl mono-L-glutamate. In Saccharomyces cerevisiae, mitochondrial and cytoplasmic serine hydroxymethyltransferase (SHMT) isozymes are encoded by distinct nuclear genes (SHM1 and SHM2). As in Escherichia coli, SHMT is the major provider of not only glycine, but also of one-carbon units [PMID 9398220]. When yeast was grown on L-serine as the primary one-carbon source, the cytoplasmic isozyme was the main provider of glycine and one-carbon groups for purine synthesis. When grown on glycine, the mitochondrial SHMT was the predominant isozyme catalyzing the synthesis of serine from glycine and one-carbon units. However, when both serine and glycine were present, the mitochondrial SHMT made a significant contribution of one-carbon units, but not glycine, for purine synthesis [PMID 9398220].
